Mycolic acid biosynthesis in Hoyosella altamirensis

Class: Lipid metabolism. Proteins placed by automatic annotation (unreviewed entries).

Member: enoyl-[acyl-carrier-protein] reductase (NADH) (EC 1.3.1.9). Genes: FHU29_004348 (A0A839RUH0)
  a 2,3-saturated acyl-CoA + NAD(+) = a (2E)-enoyl-CoA + NADH + H(+) [RHEA:18177]
  a 2,3-saturated acyl-[ACP] + NAD(+) = a (2E)-enoyl-[ACP] + NADH + H(+) [RHEA:10240]
Other members. Genes: FHU29_003438 (A0A839RRM1)
